Organism: Caloramator proteoclasticus DSM 10124. Proteins placed by automatic annotation (unreviewed entries).

Sub-pathway: carbamoyl phosphate from L-arginine
Step 1 of 2: arginine deiminase (EC 3.5.3.6). Genes: arcA (SAMN02746091_01517, A0A1M4XVW5)
  L-arginine + H2O = L-citrulline + NH4(+) [RHEA:19597]

Pathway: L-arginine degradation via ADI pathway (amino-acid degradation) in Caloramator proteoclasticus DSM 10124.
